S-adenosylmethioninamine biosynthesis in Microscilla marina ATCC 23134

Class: Amine and polyamine biosynthesis. Proteins placed by automatic annotation (unreviewed entries).

Sub-pathway: S-adenosylmethioninamine from S-adenosyl-L-methionine
Step 1 of 1: adenosylmethionine decarboxylase (EC 4.1.1.50). Genes: speH (M23134_04873, A1ZV43)
  S-adenosyl-L-methionine + H(+) = S-adenosyl 3-(methylsulfanyl)propylamine + CO2 [RHEA:15981]
